# Solute transport > carrier-mediated transport > DMT superfamily > NST-TPT group > nucleotide sugar transporter (CSTLP)

Organism: Carpinus fangiana
Source: MapMan bin assignment (PLAZA 5.0)

Genes assigned to this bin (1):
- Cfa012849

Identifier: 24.2.1.1.7
Parent bin: Solute transport > carrier-mediated transport > DMT superfamily > NST-TPT group
